Organism: Prasinoderma coloniale
Source: MapMan bin assignment (PLAZA 5.0)

Scaffold component (1):
PRCOL_00004875

MapMan bin: Protein homeostasis > ubiquitin-proteasome system > ubiquitin-fold protein conjugation > Cullin-based ubiquitylation complexes > CUL3-BTB E3 ubiquitin ligase complexes
Identifier: 19.2.2.8.2
Parent bin: Protein homeostasis > ubiquitin-proteasome system > ubiquitin-fold protein conjugation > Cullin-based ubiquitylation complexes
Child terms with annotated genes: Protein homeostasis > ubiquitin-proteasome system > ubiquitin-fold protein conjugation > Cullin-based ubiquitylation complexes > CUL3-BTB E3 ubiquitin ligase complexes > scaffold component CUL3 (1)
